Organism: Eikenella corrodens CC92I. Proteins placed by automatic annotation (unreviewed entries).

Sub-pathway: IMP from 5-formamido-1-(5-phospho-D-ribosyl)imidazole-4-carboxamide
Step 1 of 1: IMP cyclohydrolase (EC 3.5.4.10); phosphoribosylaminoimidazolecarboxamide formyltransferase (EC 2.1.2.3). Genes: purH (HMPREF1177_00724, V7IF95)
  IMP + H2O = 5-formamido-1-(5-phospho-D-ribosyl)imidazole-4-carboxamide [RHEA:18445]
  (6R)-10-formyltetrahydrofolate + 5-amino-1-(5-phospho-beta-D-ribosyl)imidazole-4-carboxamide = 5-formamido-1-(5-phospho-D-ribosyl)imidazole-4-carboxamide + (6S)-5,6,7,8-tetrahydrofolate [RHEA:22192]

Sub-pathway: N(1)-(5-phospho-D-ribosyl)glycinamide from 5-phospho-alpha-D-ribose 1-diphosphate
Step 1 of 2: amidophosphoribosyltransferase (EC 2.4.2.14). Genes: purF (HMPREF1177_01257, V7IDT5)
  5-phospho-beta-D-ribosylamine + L-glutamate + diphosphate = 5-phospho-alpha-D-ribose 1-diphosphate + L-glutamine + H2O [RHEA:14905]
Step 2 of 2: phosphoribosylamine--glycine ligase (EC 6.3.4.13). Genes: purD (HMPREF1177_01456, V7IAR3)
  5-phospho-beta-D-ribosylamine + glycine + ATP = N(1)-(5-phospho-beta-D-ribosyl)glycinamide + ADP + phosphate + H(+) [RHEA:17453]

Sub-pathway: N(2)-formyl-N(1)-(5-phospho-D-ribosyl)glycinamide from N(1)-(5-phospho-D-ribosyl)glycinamide (10-formyl THF route)
Step 1 of 1: phosphoribosylglycinamide formyltransferase 1 (EC 2.1.2.2). Genes: purN (HMPREF1177_00138, V7IGT1)
  N(1)-(5-phospho-beta-D-ribosyl)glycinamide + (6R)-10-formyltetrahydrofolate = N(2)-formyl-N(1)-(5-phospho-beta-D-ribosyl)glycinamide + (6S)-5,6,7,8-tetrahydrofolate + H(+) [RHEA:15053]

Sub-pathway: 5-amino-1-(5-phospho-D-ribosyl)imidazole from N(2)-formyl-N(1)-(5-phospho-D-ribosyl)glycinamide
Step 1 of 2: phosphoribosylformylglycinamidine synthase (EC 6.3.5.3). Genes: purL (HMPREF1177_00666, V7ICU1)
  N(2)-formyl-N(1)-(5-phospho-beta-D-ribosyl)glycinamide + L-glutamine + ATP + H2O = 2-formamido-N(1)-(5-O-phospho-beta-D-ribosyl)acetamidine + L-glutamate + ADP + phosphate + H(+) [RHEA:17129]
Step 2 of 2: phosphoribosylformylglycinamidine cyclo-ligase (EC 6.3.3.1). Genes: purM (HMPREF1177_01836, V7IAW4)
  2-formamido-N(1)-(5-O-phospho-beta-D-ribosyl)acetamidine + ATP = 5-amino-1-(5-phospho-beta-D-ribosyl)imidazole + ADP + phosphate + H(+) [RHEA:23032]

Sub-pathway: 5-amino-1-(5-phospho-D-ribosyl)imidazole-4-carboxylate from 5-amino-1-(5-phospho-D-ribosyl)imidazole (N5-CAIR route)
Step 1 of 2: 5-(carboxyamino)imidazole ribonucleotide synthase (EC 6.3.4.18). Genes: purK (HMPREF1177_01972, V7I9J7)
  5-amino-1-(5-phospho-beta-D-ribosyl)imidazole + hydrogencarbonate + ATP = 5-carboxyamino-1-(5-phospho-D-ribosyl)imidazole + ADP + phosphate + 2 H(+) [RHEA:19317]
Step 2 of 2: 5-(carboxyamino)imidazole ribonucleotide mutase (EC 5.4.99.18). Genes: purE (HMPREF1177_00594, V7IHC9)
  5-carboxyamino-1-(5-phospho-D-ribosyl)imidazole + H(+) = 5-amino-1-(5-phospho-D-ribosyl)imidazole-4-carboxylate [RHEA:13193]

Sub-pathway: 5-amino-1-(5-phospho-D-ribosyl)imidazole-4-carboxamide from 5-amino-1-(5-phospho-D-ribosyl)imidazole-4-carboxylate
Step 1 of 2: phosphoribosylaminoimidazolesuccinocarboxamide synthase (EC 6.3.2.6). Genes: purC (HMPREF1177_00453, V7IH02)
  5-amino-1-(5-phospho-D-ribosyl)imidazole-4-carboxylate + L-aspartate + ATP = (2S)-2-[5-amino-1-(5-phospho-beta-D-ribosyl)imidazole-4-carboxamido]succinate + ADP + phosphate + 2 H(+) [RHEA:22628]
Step 2 of 2: adenylosuccinate lyase (EC 4.3.2.2). Genes: HMPREF1177_01402 (V7IEE5)
  N(6)-(1,2-dicarboxyethyl)-AMP = fumarate + AMP [RHEA:16853]
  (2S)-2-[5-amino-1-(5-phospho-beta-D-ribosyl)imidazole-4-carboxamido]succinate = 5-amino-1-(5-phospho-beta-D-ribosyl)imidazole-4-carboxamide + fumarate [RHEA:23920]

Pathway: IMP biosynthesis via de novo pathway (purine metabolism) in Eikenella corrodens CC92I.
